Organism: Arabidopsis thaliana
Source: PlantRegMap

Targets with a motif in open or footprinted chromatin (66):
ACA11, ARI11, AT1G02330, AT1G02830, AT1G54770, AT1G68860, AT1G71210, AT2G01422, AT2G15440, AT2G47480, AT3G03030, AT3G03280, AT3G20800, AT3G21080, AT3G23300, AT3G54150, AT3G54160, AT3G60490, AT3G61080, AT4G01780, AT4G15470, AT4G29690, AT4G32460, AT4G34690, AT4G34695,
AT4G36860, AT4G37880, AT5G46630, AT5G49170, AT5G50370, AT5G55320, ATDUF1, ATK5, ATM2, BCA5, CGR3, CHX9, CIB22, CYCA2;4, DBE1, DPL1, DR4, EBS1, EDA12, FBP7, FH8, LCV3, LEA18, MAN7, MEE18,
NSL1, PEX11E, PIN4, PUB54, QWRF4, RANBP1, RAP2.4, RH1, SCPL43, SDH1-2, SERAT1;1, SNRNP-G, SOS1, SPDS3, SVR7, UBC1

Regulon: ZAT6 targets
Transcription factor gene: AT5G04340
